Vitamins and Cofactor Biosynthesis in Bryobacter aggregatus MPL3
Subsystem of EMBL GEMs Bryobacter aggregatus MPL3, a genome-scale metabolic model of Bryobacter aggregatus MPL3. It holds 11 reactions and 9 genes.
The model file names no subsystems; reactions are grouped by the subsystem or pathway that their identifiers have in BiGG, VMH, KEGG or MetaCyc, so a group may be only a fragment of its pathway.

reaction | equation | compartment | EC | gene rule | PMID
FUTS: Futalosine synthase | Chorismate + H+ + IMP + Phosphoenolpyruvate -> CO2 + 2 Phosphate + Pyruvate + Futalosine | cytosol | - | WP_051670827.1 | -
FUTH: Futalosine hydrolase | H2O + Futalosine -> Hypoxanthine + De-hypoxanthine futalosine | cytosol | 3.2.2.26 | - | -
DHXFUTC: Dehypoxanthinylfutalosine cyclase | 2 S-Adenosyl-L-methionine + 2 Flavodoxin reduced + De-hypoxanthine futalosine -> 2 5'-Deoxyadenosine + 2 Flavodoxin semi oxidized + 2 L-Methionine + Cyclic de-hypoxanthine futalosine | cytosol | - | WP_031498330.1 or WP_031500868.1 | -
DHNAS: 1,4-dihydroxy-6-naphthoate synthase | Cyclic de-hypoxanthine futalosine -> 1,4-Dihydroxy-2-naphthoate + D-Glyceraldehyde | cytosol | - | WP_031497434.1 | -
HMPK2: Hydroxymethylpyrimidine kinase (CTP) | 4-Amino-5-hydroxymethyl-2-methylpyrimidine + CTP -> 4-Amino-2-methyl-5-phosphomethylpyrimidine + CDP + H+ | cytosol | - | WP_031495546.1 | -
HMPK3: Hydroxymethylpyrimidine kinase (UTP) | 4-Amino-5-hydroxymethyl-2-methylpyrimidine + UTP -> 4-Amino-2-methyl-5-phosphomethylpyrimidine + H+ + UDP | cytosol | - | WP_031495546.1 | -
HMPK4: Hydroxymethylpyrimidine kinase (GTP) | 4-Amino-5-hydroxymethyl-2-methylpyrimidine + GTP -> 4-Amino-2-methyl-5-phosphomethylpyrimidine + GDP + H+ | cytosol | - | WP_031495546.1 | -
PPNCL: Phosphopantothenate-cysteine ligase | D-4'-Phosphopantothenate + CTP + L-Cysteine -> N-((R)-4-Phosphopantothenoyl)-L-cysteine + CDP + H+ + Phosphate | cytosol | 6.3.2.5 | WP_031497402.1 | -
CPPPGOAN2: Oxygen Independent coproporphyrinogen-III oxidase | 2 S-Adenosyl-L-methionine + Coproporphyrinogen III + 2 NADPH + 2 Ferredoxin (oxidized form 4:2) -> 2 CO2 + 2 5'-Deoxyadenosine + 2 H+ + 2 L-Methionine + 2 NADP+ + Protoporphyrinogen IX + 2 Ferredoxin (reduced form 4:2) | cytosol | - | WP_031497218.1 | -
MECDPDH4: 2C-methyl-D-erythritol 2,4 cyclodiphosphate dehydratase | 2-C-methyl-D-erythritol 2,4-cyclodiphosphate + H+ + Ferredoxin (reduced form 4:2) -> 1-hydroxy-2-methyl-2-(E)-butenyl 4-diphosphate + H2O + Ferredoxin (oxidized form 4:2) | cytosol | - | WP_031500983.1 | -
PPPGO4: Protoporphyrinogen oxidase (anaerobic, FAD) | 3 FAD + Protoporphyrinogen IX -> 3 FADH2 + Protoporphyrin | cytosol | - | WP_080507598.1 | -